Carbohydrate metabolism > starch metabolism > degradation > maltose metabolism > cytosolic glucanotransferase (DPE2)
Lactuca sativa, MapMan bin assignment (PLAZA 5.0)

Identifier: 3.2.3.5.1
Parent bin: Carbohydrate metabolism > starch metabolism > degradation > maltose metabolism

Genes assigned to this bin (1):
- Lsat_1_v5_gn_8_83900
